# Photosynthesis > photophosphorylation > cytochrome b6/f complex > assembly > assembly factor (HCF164)

Organism: Erigeron canadensis
Source: MapMan bin assignment (PLAZA 5.0)

Genes assigned to this bin (1):
- ECA246G4011

Identifier: 1.1.2.9.5
Parent bin: Photosynthesis > photophosphorylation > cytochrome b6/f complex > assembly
